EMBL GEMs Desulfonatronum thioautotrophicum ASO4 1: genome-scale metabolic model of Desulfonatronum thioautotrophicum ASO4 1
Built automatically with CarveMe from the RefSeq genome (Machado et al. 2018, PMID 30192979).

The model has 1388 reactions, 1038 metabolites and 688 genes. Metabolites by compartment: cytosol 752, periplasm 171, extracellular space 115.
The model file names no subsystems; reactions are grouped by the subsystem or pathway that their identifiers have in BiGG, VMH, KEGG or MetaCyc, so a group may be only a fragment of its pathway.

Subsystems (reactions, genes):
- Glycerophospholipid metabolism: 128, 18
- Cell Envelope Biosynthesis: 117, 49
- Exchange and demand reactions: 117, 0
- Cofactor and Prosthetic Group Biosynthesis: 113, 78
- Transport, Inner Membrane: 88, 53
- Nucleotide Salvage Pathway: 83, 47
- Lipopolysaccharide Biosynthesis / Recycling: 72, 31
- Alternate Carbon Metabolism: 56, 51
- Transport, Outer Membrane Porin: 55, 3
- Transport: 38, 46
- Inorganic Ion Transport and Metabolism: 33, 22
- Membrane Lipid Metabolism: 28, 6
- Arginine and proline metabolism: 26, 21
- Purine and Pyrimidine Biosynthesis: 22, 22
- Tyrosine, Tryptophan, and Phenylalanine Metabolism: 22, 27
- Transport, Outer Membrane: 21, 9
- Transport, extracellular: 21, 17
- Glycolysis / Gluconeogenesis: 21, 39
- Valine, leucine, and isoleucine metabolism: 15, 15
- Reactions with no subsystem: 14, 16
- Cysteine Metabolism: 13, 22
- Methionine Metabolism: 13, 9
- Murein Biosynthesis: 12, 6
- Threonine and Lysine Metabolism: 12, 12
- Amino Acid Metabolism: 11, 9
- Murein Recycling: 11, 12
- Vitamins and Cofactor Biosynthesis: 11, 8
- Pentose phosphate pathway: 11, 11
- Pyruvate metabolism: 10, 10
- Histidine metabolism: 10, 14
- Oxidative Phosphorylation: 10, 17
- Amino acids and related molecules: 8, 6
- Citric Acid Cycle: 7, 7
- Nitrogen metabolism: 7, 6
- Alanine and Aspartate Metabolism: 7, 11
- Folate Metabolism: 6, 3
- Lysine metabolism: 6, 3
- NAD Metabolism: 6, 3
- Glycine and Serine Metabolism: 5, 6
- Fatty Acid Metabolism: 5, 0
- Energy Metabolism: 5, 5
- Anaplerotic Reactions: 5, 4
- Nucleotides: 4, 3
- 4 hydroxyphenylacetate catabolism: 4, 2
- Glutamate metabolism: 4, 7
- Aromatic Acid Breakdown: 3, 2
- Riboflavin metabolism: 3, 2
- Nucleotide Metabolism: 3, 3
- Sulfur metabolism: 3, 1
- Methylglyoxal Metabolism: 3, 2
- Butanoate metabolism: 3, 2
- Pyrimidine metabolism: 3, 3
- Fatty acid activation: 3, 2
- TCA cycle: 3, 6
- Central Metabolism: 3, 5
- Nucleotides and nucleic acids: 2, 1
- Purine synthesis: 2, 1
- Thiamine metabolism: 2, 0
- Glycerolipid metabolism: 2, 2
- Tryptophan metabolism: 2, 1
- Other Amino Acid Metabolism: 2, 1
- Secondary transporters: 2, 1
- Membrane bioenergetics: 2, 2
- Fructose and mannose metabolism: 2, 2
- Glyoxylate and dicarboxylate metabolism: 2, 2
- Tyrosine metabolism: 2, 1
- Glycine, serine, alanine, and threonine metabolism: 2, 2
- Biomass and maintenance functions: 2, 2
- Gluconeogenesis: 2, 0
- 1 2 Propanediol Catabolism: 1, 0
- Carbohydrate Metabolism: 1, 1
- Propanoate metabolism: 1, 1
- Alternate Carbon, Butanediol Metabolism: 1, 0
- Pyruvate Met: 1, 1
- IMP Biosynthesis: 1, 2
- Stickland Reaction: 1, 0
- Glycine, serine and threonine metabolism: 1, 0
- Cellulose Metabolism: 1, 1
- Purine metabolism: 1, 0
- UTP/CTP de novo Synthesis: 1, 0
- Fatty Acid Degradation: 1, 2
- Methane metabolism: 1, 5
- Wood Ljungadhl Pathway: 1, 1
- Iron uptake and metabolism: 1, 0
- Membrane Metabolism: 1, 0
- Glyoxylate Metabolism: 1, 1
- Calvin cycle/Pentose phosphate pathway: 1, 0
- Channel-type facilitator: 1, 6
- Starch and sucrose metabolism: 1, 1
- Inositol phosphate metabolism: 1, 1
- Other: 1, 0
- Arabinogalactan biosynthesis: 1, 1
- Valine, leucine and isoleucine degradation: 1, 0
- Glutathione metabolism: 1, 1
- Photorespiration/Glyoxylate Degredation: 1, 0
- Glycolysis: 1, 0
- Redox Metabolism: 1, 1
- Glycogen and sucrose metabolism: 1, 1
- Alanine, aspartate and glutamate metabolism: 1, 1
- Oxidoreduction of electron transfer metabolites: 1, 1
- SUCC transport: 1, 1
- FUM transport: 1, 0
- Phosphate and sulfur: 1, 1
- Lipopolysaccharide biosynthesis: 1, 1
- Cofactor and Prosthetic Group Metabolism: 1, 3
- ATP-driven transport: 1, 8

Biomass reaction Biomass reaction: 0.000215957 10-Formyltetrahydrofolate + 0.497466 L-Alanine + 0.000215957 S-Adenosyl-L-methionine + 0.286451 L-Arginine + 0.233442 L-Asparagine + 0.233442 L-Aspartate + 52.4155 ATP + 0.00504062 Calcium + 0.00504062 Chloride + 0.000557809 Coenzyme A + 9.68419e-05 Co2+ + 0.129292 CTP + 0.000686609 Cu2+ + 0.0886878 L-Cysteine + 0.0253397 DATP + 0.0261638 DCTP + 0.0261638 DGTP + 0.0253397 DTTP + 0.000215957 Flavin adenine dinucleotide oxidized + 0.00650293 Fe2+ + 0.00756142 Fe3+ + 0.254849 L-Glutamine + 0.254849 L-Glutamate + 0.59329 Glycine + 0.208303 GTP + 47.0666 H2O + 0.0917461 L-Histidine + 0.281354 L-Isoleucine + 0.189029 Potassium + 0.436303 L-Leucine + 0.332324 L-Lysine + 0.148832 L-Methionine + 0.00840103 Magnesium + 0.000215957 5,10-Methylenetetrahydrofolate + 0.000669178 Mn2+ + 9.68419e-05 Menaquinol 8 + 0.00177318 Nicotinamide adenine dinucleotide + 0.000432883 Nicotinamide adenine dinucleotide phosphate + 0.179414 L-Phenylalanine + 0.214074 L-Proline + 0.000215957 Pyridoxal 5'-phosphate + 0.000215957 Riboflavin + 0.208977 L-Serine + 0.004201 Sulfate + 0.000215957 5,6,7,8-Tetrahydrofolate + 0.000215957 Thiamine diphosphate + 0.245675 L-Threonine + 0.0550478 L-Tryptophan + 0.133541 L-Tyrosine + 0.0968419 Undecaprenyl-diphospho-N-acetylmuramoyl-(N-acetylglucosamine)-L-ala-D-glu-meso-2,6-diaminopimeloyl-D-ala-D-ala + 0.139553 UTP + 0.409798 L-Valine + 0.000330231 Zinc => 52.2462 ADP + 52.2462 H+ + 52.242 Phosphate + 0.749462 Diphosphate